Pathway: Mannose type O-glycan biosynthesis - Homalodisca vitripennis (glassy-winged sharpshooter)
KEGG pathway hvi00515
Organism: Homalodisca vitripennis (glassy-winged sharpshooter) (Eukaryotes > Animals > Insects > other Insecta)
Derived from the reference map by orthology, which does not show that the pathway is active here.
Class: Metabolism > Glycan biosynthesis and metabolism

O-glycan biosynthesis, mannose type (core M3) (module M00872, complete in this genome)
(1) Dolichyl phosphate D-mannose + [Protein]-L-serine => (Man)1 (Ser/Thr)1. Dolichyl phosphate D-mannose + [Protein]-L-serine <=> Dolichyl phosphate + G13027 (R07620, EC 2.4.1.109). Catalysed by dolichyl-phosphate-mannose-protein mannosyltransferase: 124355294, 124364971, 124372575, 124373032.
(2) (Man)1 (Ser/Thr)1 => (GlcNAc)1 (Man)1 (Ser/Thr)1. UDP-N-acetyl-D-glucosamine + G13027 <=> UDP + G13087 (R11407, EC 2.4.1.312). Catalysed by protein O-mannose beta-1,4-N-acetylglucosaminyltransferase: 124362766.
(3) (GlcNAc)1 (Man)1 (Ser/Thr)1 => O-mannose core M3. G13087 + UDP-N-acetyl-D-galactosamine <=> O-mannose core M3 + UDP (R12292, EC 2.4.1.313). Catalysed by beta-1,3-N-acetylgalactosaminyltransferase 2: 124356624.
(4) O-mannose core M3 => Phospho-core M3. O-mannose core M3 + ATP <=> Phospho-core M3 + ADP (R12293, EC 2.7.1.183). Catalysed by glycoprotein-mannosyl O6-kinase: 124372438.
(5) New starting compound: CTP + D-Ribitol 5-phosphate => CDP-ribitol. CTP + D-Ribitol 5-phosphate <=> Diphosphate + CDP-ribitol (R02921, EC 2.7.7.40). Catalysed by D-ribitol-5-phosphate cytidylyltransferase: 124369735.
(6) CDP-ribitol + Phospho-core M3 => (GalNAc)1 (GlcNAc)1 (Man)1 (Rib-ol)1 (P)2 (Ser/Thr)1. Phospho-core M3 + CDP-ribitol <=> G13093 + CMP (R12294, EC 2.7.8.-). Catalysed by fukutin: 124354741.
(7) (GalNAc)1 (GlcNAc)1 (Man)1 (Rib-ol)1 (P)2 (Ser/Thr)1 => (GalNAc)1 (GlcNAc)1 (Man)1 (Rib-ol)2 (P)3 (Ser/Thr)1. G13093 + CDP-ribitol <=> G13094 + CMP (R12295, EC 2.7.8.-). Catalysed by fukutin-related protein: 124355439.
(8) (GalNAc)1 (GlcNAc)1 (Man)1 (Rib-ol)2 (P)3 (Ser/Thr)1 => (GalNAc)1 (GlcNAc)1 (Man)1 (Rib-ol)2 (Xyl)1 (P)3 (Ser/Thr)1. UDP-D-xylose + G13094 <=> UDP + G13095 (R12244, EC 2.4.2.61). Catalysed by alpha-dystroglycan beta1,4-xylosyltransferase: 124369162.
(9) (GalNAc)1 (GlcNAc)1 (Man)1 (Rib-ol)2 (Xyl)1 (P)3 (Ser/Thr)1 => (GalNAc)1 (GlcA)1 (GlcNAc)1 (Man)1 (Rib-ol)2 (Xyl)1 (P)3 (Ser/Thr)1. G13095 + UDP-D-glucuronate <=> G13096 + UDP (R12296, EC 2.4.1.-). Catalysed by beta-1,4-glucuronyltransferase 1: 124357362.
(10) (GalNAc)1 (GlcA)1 (GlcNAc)1 (Man)1 (Rib-ol)2 (Xyl)1 (P)3 (Ser/Thr)1 => (GalNAc)1 (GlcA)1 (GlcNAc)1 (Man)1 (Rib-ol)2 (Xyl)2 (P)3 (Ser/Thr)1. G13096 + UDP-D-xylose <=> G13097 + UDP (R12297, EC 2.4.2.-). Catalysed by glycosyltransferase-like protein LARGE: 124357535.
(11) (GalNAc)1 (GlcA)1 (GlcNAc)1 (Man)1 (Rib-ol)2 (Xyl)2 (P)3 (Ser/Thr)1 => (GalNAc)1 (GlcA)2 (GlcNAc)1 (Man)1 (Rib-ol)2 (Xyl)2 (P)3 (Ser/Thr)1. G13097 + UDP-D-glucuronate <=> G13098 + UDP (R12298, EC 2.4.1.-). Catalysed by glycosyltransferase-like protein LARGE: 124357535.

Further reactions
* (Man)1 (Ser/Thr)1 => (GlcNAc)1 (Man)1 (Ser/Thr)1. UDP-N-acetyl-D-glucosamine + G13027 <=> UDP + G13026 (R07619, EC 2.4.1.-). Catalysed by beta-1,2-N-acetylglucosaminyltransferase: 124369655.

Other genes on the map
* 124369720: galactosylgalactosylxylosylprotein 3-beta-glucuronosyltransferase P-like [K10157; EC 2.4.1.135]

Modules complete in this genome
* O-glycan biosynthesis, mannose type (core M3) (M00872)
